Alpha-ribazole biosynthesis in Pseudomonas syringae pv. coryli

Class: Nucleoside biosynthesis. Proteins placed by automatic annotation (unreviewed entries).

Sub-pathway: alpha-ribazole from 5,6-dimethylbenzimidazole
Step 1 of 2: nicotinate-nucleotide--dimethylbenzimidazole phosphoribosyltransferase (EC 2.4.2.21). Genes: cobT (ALO75_03707, A0A0N8R1L7)
  5,6-dimethylbenzimidazole + nicotinate beta-D-ribonucleotide = alpha-ribazole 5'-phosphate + nicotinate + H(+) [RHEA:11196]
